Organism: Actinidia chinensis
Source: MapMan bin assignment (PLAZA 5.0)

Genes assigned to this bin (3):
- Actinidia11379
- Actinidia20843
- Actinidia35819

MapMan bin: Chromatin organisation > DNA methylation > RNA-directed DNA methylation (RdDM) pathway > methyl-DNA-binding factor (SUVH2/9)
Identifier: 12.5.1.1
Parent bin: Chromatin organisation > DNA methylation > RNA-directed DNA methylation (RdDM) pathway
